One subsystem of EMBL GEMs Desulfurispora thermophila DSM 16022, a genome-scale metabolic model of Desulfurispora thermophila DSM 16022: 3 reactions and 1 gene.
The model file names no subsystems; reactions are grouped by the subsystem or pathway that their identifiers have in BiGG, VMH, KEGG or MetaCyc, so a group may be only a fragment of its pathway.

reaction | equation | compartment | EC | gene rule | PMID
Deoxyadenosine kinase | ATP + Deoxyadenosine -> ADP + DAMP + H+ | cytosol | 2.7.1.76 | - | -
Deoxyguanosine kinase | ATP + Deoxyguanosine -> ADP + DGMP + H+ | cytosol | 2.7.1.113, 2.7.1.145, 2.7.1.74 | - | -
Nucleoside diphosphate kinase  ATPIDP | ATP + IDP -> ADP + ITP | cytosol | 2.7.4.6 | WP_018085220.1 | -

Subsystem: Purine metabolism